One subsystem of EMBL GEMs Brevibacillus thermoruber 423, a genome-scale metabolic model of Brevibacillus thermoruber 423: 5 reactions and 2 genes.
The model file names no subsystems; reactions are grouped by the subsystem or pathway that their identifiers have in BiGG, VMH, KEGG or MetaCyc, so a group may be only a fragment of its pathway.

1. 4 hydroxybenzoate NADPHoxygen oxidoreductase  3 hydroxylating, EC 1.14.13.33
   4-Hydroxybenzoate + H+ + Nicotinamide adenine dinucleotide phosphate - reduced + O2 → H2O + Nicotinamide adenine dinucleotide phosphate + 3,4-Dihydroxybenzoate  (cytosol)
   Genes: WP_029099874.1

2. Protocatechuate 3 4 dioxygenase, EC 1.13.11.3
   O2 + 3,4-Dihydroxybenzoate → 2 H+ + Cis,cis-Butadiene-1,2,4-tricarboxylate  (cytosol)

3. MUCCY kt, EC 5.5.1.2
   H+ + Cis,cis-Butadiene-1,2,4-tricarboxylate → 4-Carboxymuconolactone  (cytosol)

4. 3-oxoadipate enol-lactone hydrolase, EC 3.1.1.24
   H2O + 5-Oxo-4,5-dihydrofuran-2-acetate → H+ + 3-Oxoadipate  (cytosol)
   Genes: WP_029097507.1

5. 3-oxoadipate CoA-transferase, EC 2.8.3.6
   Succinyl-CoA + 3-Oxoadipate → 3-Oxoadipyl-CoA + Succinate  (cytosol)

Subsystem: Aromatic Compounds Degradation, B Ketoadipate pathway